One subsystem of AGORA2 Proteus vulgaris 08MAS1600, a genome-scale metabolic model of Proteus vulgaris 08MAS1600, version 2.01: 13 reactions and 6 genes.
Reactions are grouped by the subsystem they have in other AGORA2 strains.

1. Maltodextrin glucosidase (dextrin), EC 3.2.1.20
   Dextrin + 5 Water → 6 D-glucose  (cytoplasm)
   Genes: Proteus_vulgaris_08MAS1600__.RAST.CDS.2405

2. beta-fructofuranosidase, EC 3.2.1.26
   Water + Sucrose 6-phosphate → D-Fructose + D-Glucose 6-phosphate  (cytoplasm)
   Genes: Proteus_vulgaris_08MAS1600__.RAST.CDS.1726

3. glycogen synthase (ADPGlc), EC 2.4.1.21
   ADP alpha-D-glucoside(2-) → ADP + Glycogen + proton  (cytoplasm)
   Genes: Proteus_vulgaris_08MAS1600__.RAST.CDS.844

4. glycogen phosphorylase
   Glycogen + hydrogenphosphate → D-Glucose 1-phosphate  (cytoplasm)
   Genes: Proteus_vulgaris_08MAS1600__.RAST.CDS.843

5. Isomaltose 6-alpha-D-glucanohydrolase, EC 3.2.1.10
   Water + Isomaltose, Brachiose → 2 D-glucose  (cytoplasm)
   Genes: Proteus_vulgaris_08MAS1600__.RAST.CDS.2405

6. maltose-6-phosphate hydrolase, EC 3.2.1.122
   Water + Maltose 6-phosphate → D-Glucose 6-phosphate + D-glucose  (cytoplasm)
   Genes: Proteus_vulgaris_08MAS1600__.RAST.CDS.2923

7. Maltodextrin glucosidase (maltoheptaose), EC 3.2.1.1
   Water + maltoheptaose → D-glucose + Maltohexaose  (cytoplasm)
   Genes: Proteus_vulgaris_08MAS1600__.RAST.CDS.2405

8. Maltodextrin glucosidase (maltohexaose), EC 3.2.1.1
   Water + Maltohexaose → D-glucose + maltopentaose  (cytoplasm)
   Genes: Proteus_vulgaris_08MAS1600__.RAST.CDS.2405

9. Maltodextrin glucosidase (maltopentaose), EC 3.2.1.1
   Water + maltopentaose → D-glucose + Maltotetraose  (cytoplasm)
   Genes: Proteus_vulgaris_08MAS1600__.RAST.CDS.2405

10. Maltodextrin glucosidase (maltotetraose), EC 3.2.1.1
   Water + Maltotetraose → D-glucose + maltotriose  (cytoplasm)
   Genes: Proteus_vulgaris_08MAS1600__.RAST.CDS.2405

11. Maltodextrin Glucosidase (Maltotriose), EC 3.2.1.20
   Water + maltotriose → D-glucose + Maltose  (cytoplasm)
   Genes: Proteus_vulgaris_08MAS1600__.RAST.CDS.2405

12. Alpha-Glucosidase, EC 3.2.1.20
   Water + Maltose → 2 D-glucose  (cytoplasm)
   Genes: Proteus_vulgaris_08MAS1600__.RAST.CDS.2405

13. UDPglucose Pyrophosphohydrolase, EC 3.6.1.45, 3.6.1.8, 3.6.1.9
   Water + UDPglucose → D-Glucose 1-phosphate + 2 proton + UMP  (cytoplasm)
   Genes: Proteus_vulgaris_08MAS1600__.RAST.CDS.1738

Subsystem: Starch and sucrose metabolism